One subsystem of EMBL GEMs Acetobacter papayae JCM 25143, a genome-scale metabolic model of Acetobacter papayae JCM 25143: 3 reactions and 3 genes.
The model file names no subsystems; reactions are grouped by the subsystem or pathway that their identifiers have in BiGG, VMH, KEGG or MetaCyc, so a group may be only a fragment of its pathway.

- ATP + (R)-Glycerate → 3-Phospho-D-glycerate + ADP + H+ in the cytosol. Glycerate kinase (EC 2.7.1.31), encoded by WP_025859838.1.
- Glyoxylate + H+ + NADH → Glycolate + NAD+ in the cytosol. Glycolate dehydrogenase (NAD) (EC 1.1.1.79), encoded by WP_025861588.1 or WP_025861743.1.
- Glyoxylate + H+ + NADPH → Glycolate + NADP+ in the cytosol. Glycolate dehydrogenase (NADP) (EC 1.1.1.79), encoded by WP_025861743.1.

Subsystem: Glyoxylate Metabolism